Phosphatidylglycerol biosynthesis in Frateuria terrea

Class: Phospholipid metabolism. Proteins placed by automatic annotation (unreviewed entries).

Sub-pathway: phosphatidylglycerol from CDP-diacylglycerol
Step 2 of 2: phosphatidylglycerophosphatase (EC 3.1.3.27). Genes: SAMN04487997_0997 (A0A1H6R424)
  a 1,2-diacyl-sn-glycero-3-phospho-(1'-sn-glycero-3'-phosphate) + H2O = a 1,2-diacyl-sn-glycero-3-phospho-(1'-sn-glycerol) + phosphate [RHEA:33751]
